Acylcarnitine (18Z)-Tricos-18-enoylcarnitine (SMP0124419, PW125875)

Organism: Homo sapiens
Category: Metabolite Pathway / Metabolic

Description
(18Z)-Tricos-18-enoylcarnitine is an acylcarnitine. The general role of acylcarnitines is to transport acyl-groups, organic acids and fatty acids, from the cytoplasm into the mitochondria so that they can be broken down to produce energy. As part of this process, (18Z)-tricos-18-enoic acid is first transported into the cell via the long-chain fatty acid transport protein 1 (FATP1). Once inside the cell it undergoes a reaction to form an acyl-CoA derivative called (18Z)-tricos-18-enoyl-CoA. This reaction is facilitated by the long-chain fatty-acid CoA ligase 1 protein, which adds a CoA moiety to appropriate acyl groups. Many acyl-CoA groups will then further react with other zwitterionic compounds such as carnitine (to form acylcarnitines) and amino acids (to form acyl amides). The carnitine needed to form acylcarnitines inside the cell is transported into the cell by the organic cation/carnitine transporter 2. In forming an acylcarnitine derivative, (18Z)-tricos-18-enoyl-CoA reacts with L-carnitine to form (18Z)-tricos-18-enoylcarnitine. This reaction is catalyzed by carnitine O-palmitoyltransferase. This enzyme resides in the mitochondrial outer membrane. While this reaction takes place, the (18Z)-tricos-18-enoylcarnitine is moved into the mitochondrial intermembrane space. Following the reaction, the newly synthesized acylcarnitine is transported into the mitochondrial matrix by a mitochondrial carnitine/acylcarnitine carrier protein found in the mitochondrial inner membrane. Once in the matrix, (18Z)-tricos-18-enoylcarnitine can react with the carnitine O-palmitoyltransferase 2 enzyme found in the mitochondrial inner membrane to once again form (18Z)-tricos-18-enoyl-CoA and L-carnitine. (18Z)-Tricos-18-enoyl-CoA then enters into the mitochondrial beta-oxidation pathway to form aceytl-CoA. Acetyl-CoA can go on to enter the TCA cycle, or it can react with L-carnitine to form L-acetylcarnitine in a reaction catalyzed by Carnitine O-acetyltransferase. This reaction can occur in both directions, and L-acetylcarnitine and CoA can react to form acetyl-CoA and L-carnitine in certain circumstances. Finally, acetyl-CoA in the cytosol can be catalyzed by acetyl-CoA carboxylase 1 to form malonyl-CoA, which inhibits the action of carnitine O-palmitoyltransferase 1, thereby preventing (18Z)-tricos-18-enoylcarnitine from forming and thereby preventing it from being transported into the mitochondria.

Proteins
Carnitine O-palmitoyltransferase 1, liver isoform (CPT1A, P50416); Long-chain fatty acid transport protein 1 (SLC27A1, Q6PCB7); Mitochondrial carnitine/acylcarnitine carrier protein (SLC25A20, O43772); Long-chain-fatty-acid--CoA ligase 1 (ACSL1, P33121); Acetyl-CoA carboxylase 1 (ACACA, Q13085); Malonyl-CoA decarboxylase, mitochondrial (MLYCD, O95822); Carnitine O-palmitoyltransferase 2, mitochondrial (CPT2, P23786); Carnitine O-acetyltransferase (CRAT, P43155); Transporter

Genes in the diagram
SLC22A5

Compounds and other labels in the diagram
Acetyl-CoA; Adenosine monophosphate; Adenosine triphosphate; Biotin; Carbon dioxide; Coenzyme A; Fatty Acids; L-Acetylcarnitine; L-Carnitine; Magnesium; Malonyl-CoA; Manganese; Pyrophosphate

Reactions among these elements
1. Malonyl-CoA => Acetyl-CoA + Carbon dioxide; enzyme: Malonyl-CoA decarboxylase, mitochondrial (MLYCD)
2. Acetyl-CoA + L-Carnitine <=> L-Acetylcarnitine + Coenzyme A; enzyme: Carnitine O-acetyltransferase (CRAT)
3. L-Acetylcarnitine + L-Carnitine => Acetyl-CoA + Coenzyme A; enzyme: Carnitine O-acetyltransferase (CRAT)
4. Acetyl-CoA => Malonyl-CoA; enzyme: Acetyl-CoA carboxylase 1 (ACACA)

References
PMID 1607358, PMID 8584017, PMID 14702039, PMID 12189492, PMID 7892212